Organism: Cristinia sonorae. Proteins placed by automatic annotation (unreviewed entries).

Other members. Genes: BXZ70DRAFT_1065599 (A0A8K0UL18), BXZ70DRAFT_310414 (A0A8K0UL43)

Pathway: selenocysteinyl-tRNA(Sec) biosynthesis (aminoacyl-trna biosynthesis) in Cristinia sonorae.
